Pathway: Aflatoxin biosynthesis - Penicillium rubens
KEGG pathway pcs00254
Organism: Penicillium rubens (Eukaryotes > Fungi > Ascomycetes > Eurotiomycetes)
The steps and any description are KEGG's general ones. This genome's genes are matched to them by orthology.
Class: Metabolism > Biosynthesis of other secondary metabolites

## Reactions
* Norsolorinic acid => (1'S)-Averantin. (1'S)-Averantin + NADP+ <=> Norsolorinic acid + NADPH + H+ (R10309, EC 1.1.1.349). Catalysed by norsolorinic acid ketoreductase: N7525_000969.
* Versiconal hemiacetal acetate => Versiconal. Versiconal hemiacetal acetate + H2O <=> Versiconal + Acetate (R10401, EC 3.1.1.94). Catalysed by versiconal hemiacetal acetate esterase: N7525_004428.
* Acetyl-CoA => Malonyl-CoA. ATP + Acetyl-CoA + HCO3- <=> ADP + Orthophosphate + Malonyl-CoA (R00742, EC 6.4.1.2). Catalysed by acetyl-CoA carboxylase / biotin carboxylase 1: N7525_003761.
* Versiconol acetate => Versiconol. Versiconol acetate + H2O <=> Versiconol + Acetate (R10398, EC 3.1.1.94). Catalysed by versiconal hemiacetal acetate esterase: N7525_004428.
